Pentose and glucuronate interconversions in Levilactobacillus hammesii DSM 16381
Subsystem of Lactobacillus hammesii DSM 16381 (Tjmoutinho/Lactobacillus), a genome-scale metabolic model of Levilactobacillus hammesii DSM 16381. It holds 15 reactions and 24 genes.
The model file names no subsystems; reactions are grouped by the subsystem or pathway that their identifiers have in BiGG, VMH, KEGG or MetaCyc, so a group may be only a fragment of its pathway.

1. ATP:D-ribulose 5-phosphotransferase (rxn01114_c), EC 2.7.1.16, 2.7.1.47
   ATP + D-Ribulose <=> ADP + H+ + D-Ribulose5-phosphate  (cytosol)
   Genes: 1423753_._3_._peg_._699 or 1423753_._3_._peg_._454

2. D-xylose aldose-ketose-isomerase (rxn01044_c), EC 5.3.1.5
   Xylose <=> D-Lyxulose  (cytosol)
   Genes: 1423753_._3_._peg_._499 or 1423753_._3_._peg_._2575

3. ATP:D-xylulose 5-phosphotransferase (rxn01199_c), EC 2.7.1.17
   ATP + D-Lyxulose <=> ADP + H+ + D-Xylulose5-phosphate  (cytosol)
   Genes: 1423753_._3_._peg_._1255 or 1423753_._3_._peg_._497

4. L-ribulose-5-phosphate 4-epimerase (rxn04082_c), EC 5.1.3.4
   L-ribulose-5-phosphate <=> D-Xylulose5-phosphate  (cytosol)
   Genes: 1423753_._3_._peg_._700

5. UTP:alpha-D-glucose-1-phosphate uridylyltransferase (rxn00213_c), EC 2.7.7.9
   UTP + Glucose-1-phosphate <=> PPi + UDP-glucose  (cytosol)
   Genes: 1423753_._3_._peg_._2494

6. D-Galacturonate aldose-ketose-isomerase (rxn01457_c), EC 5.3.1.12
   D-Galacturonate <=> D-Tagaturonate  (cytosol)
   Genes: 1423753_._3_._peg_._583 or 1423753_._3_._peg_._593

7. D-Mannonate:NAD+ 5-oxidoreductase (rxn01775_c), EC 1.1.1.57
   NAD + D-Mannonate <=> NADH + H+ + D-Fructuronate  (cytosol)
   Genes: 1423753_._3_._peg_._601

8. D-glucuronate aldose-ketose-isomerase (rxn01080_c), EC 5.3.1.12
   Glucuronate <=> D-Fructuronate  (cytosol)
   Genes: 1423753_._3_._peg_._583 or 1423753_._3_._peg_._593

9. L-Arabitol:NADP+ 1-oxidoreductase (rxn01291_c), EC 1.1.1.21
   NADP + L-Lyxitol <=> NADPH + H+ + L-Arabinose  (cytosol)
   Genes: 1423753_._3_._peg_._1729 or 1423753_._3_._peg_._1964 or 1423753_._3_._peg_._2396 or 1423753_._3_._peg_._484 or 1423753_._3_._peg_._900

10. L-Arabinose aldose-ketose-isomerase (rxn01292_c), EC 5.3.1.4
   L-Arabinose <=> L-Ribulose  (cytosol)
   Genes: 1423753_._3_._peg_._701

11. ATP:L-ribulose 5-phosphotransferase (rxn01763_c), EC 2.7.1.16
   ATP + L-Ribulose <=> ADP + H+ + L-ribulose-5-phosphate  (cytosol)
   Genes: 1423753_._3_._peg_._699

12. L-ribulose-5-phosphate 3-epimerase (rxn02321_c), EC 5.-.-.-, 5.1.3.1, 5.1.3.22
   L-ribulose-5-phosphate <=> L-Xylulose 5-phosphate  (cytosol)
   Genes: 1423753_._3_._peg_._1043 or 1423753_._3_._peg_._1392 or 1423753_._3_._peg_._59

13. D-mannonate hydro-lyase (rxn03885_c), EC 4.2.1.8
   D-Mannonate => H2O + 2-keto-3-deoxygluconate  (cytosol)
   Genes: 1423753_._3_._peg_._588

14. 2-Dehydro-3-deoxy-D-gluconate:NAD+ 5-oxidoreductase (rxn01124_c), EC 1.1.1.125, 1.1.1.127
   NAD + 2-keto-3-deoxygluconate <=> NADH + H+ + 2,5-Diketo-3-deoxy-D-gluconate  (cytosol)
   Genes: 1423753_._3_._peg_._994 or 1423753_._3_._peg_._994

15. L-xylulose 1-phosphate glycolaldehyde-lyase (glycerone-phosphate-forming) (rxn01308_c), EC 4.1.2.19
   L-Xylulose 1-phosphate <=> Glycerone-phosphate + Glycolaldehyde  (cytosol)
   Genes: 1423753_._3_._peg_._1649 or 1423753_._3_._peg_._573